(S)-allantoin degradation in Acinetobacter pragensis

Class: Nitrogen metabolism. Proteins placed by automatic annotation (unreviewed entries).

Sub-pathway: (S)-ureidoglycolate from allantoate (aminidohydrolase route)
Step 1 of 1: allantoicase (EC 3.5.3.4). Genes: alc (AZH43_08560, A0A151Y4D8)
  allantoate + H2O = (S)-ureidoglycolate + urea [RHEA:11016]
